A KEGG organism pathway
Organism: Leptospirillum ferrooxidans (Prokaryotes > Bacteria > Nitrospirota > Leptospirillum)
Genes are placed on KEGG's reference pathway by orthology. The organism may not use every step.

Interactions and regulation (reference wiring, genes placed by orthology):
* LFE_1654 [ACSL] is linked to LFE_2309 [rpfC] via cis-11-Methyl-2-dodecenoic acid.
* LFE_2309 [rpfC] activates LFE_2310 [rpfG] by phosphorylation.
* LFE_2308 [rpfF] is linked to LFE_2309 [rpfC] via cis-11-Methyl-2-dodecenoic acid.

Genes:
* LFE_0683: putative anthranilate synthase component I [K01657; EC 4.1.3.27]
* LFE_0684: putative anthranilate synthase component II [K01658; EC 4.1.3.27]
* LFE_0950: glutamate decarboxylase [K01580; EC 4.1.1.15]
* LFE_2308: enoyl-CoA hydratase/isomerase [K13816]
* LFE_1654: putative long-chain fattyacid-CoA ligase [K01897; EC 6.2.1.3]
* LFE_2309: putative multisensor hybrid histidine kinase [K10715; EC 2.7.13.3]
* LFE_2310: putative response regulator receiver modulated metal dependent phosphohydrolase [K13815]
* LFE_1101: putative transcriptional regulator, Crp/Fnr family [K10914]
* ribD (LFE_0978): putative riboflavin biosynthesis protein [K11752; EC 3.5.4.26, 1.1.1.193]
* LFE_1606: putative transcriptional activator [K20334]
* LFE_1198: putative oligopeptide ABC transporter [K15580]
* LFE_0399: putative oligopeptide ABC transporter [K15581]
* LFE_0398: putative oligopeptide ABC transporter [K15582]
* LFE_0055: putative transporter, extracellular solute binding protein family 5 [K02035]
* LFE_0056: putative oligopeptide ABC transporter, permease [K02033]
* LFE_0057: putative oligopeptide ABC transporter, permease [K02034]
* LFE_0120: putative oligopeptide/dipeptide ABC transporter, ATP-binding protein [K02031]
* LFE_2390: putative innermembrane protein [K03217]
* secE (LFE_0869): putative preprotein translocase [K03073]
* LFE_0054: preprotein translocase, SecG subunit [K03075]
* secY (LFE_0902): preprotein translocase subunit [K03076]
* yajC (LFE_1223): putative preprotein translocase [K03210]
* LFE_1701: preprotein translocase, SecA subunit [K03070; EC 7.4.2.8]
* ftsY (LFE_1632): putative cell division protein [K03110]
* LFE_1529: signal recognition particle protein [K03106; EC 3.6.5.4]

The pathway described above: Quorum sensing - Leptospirillum ferrooxidans
KEGG pathway lfc02024
Class: Cellular Processes > Cellular community - prokaryotes
